Pathway: Glycerolipid metabolism - Pleuronectes platessa (European plaice)
KEGG pathway pplt00561
Organism: Pleuronectes platessa (European plaice) (Eukaryotes > Animals > Fishes > other Teleostei)
Derived from the reference map by orthology, which does not show that the pathway is active here.
Class: Metabolism > Lipid metabolism

Triacylglycerol biosynthesis (module M00089, complete in this genome)
1. sn-Glycerol 3-phosphate => 1-Acyl-sn-glycerol 3-phosphate. sn-Glycerol 3-phosphate + Acyl-CoA <=> 1-Acyl-sn-glycerol 3-phosphate + CoA (R00851, EC 2.3.1.15). Catalysed by glycerol-3-phosphate O-acyltransferase 1/2: gpam (128426990), gpat2 (128438497); glycerol-3-phosphate O-acyltransferase 3/4: gpat3 (128424676), 128425236, 128438524, 128438563.
2. 1-Acyl-sn-glycerol 3-phosphate => Phosphatidate. Phosphatidate + CoA <=> 1-Acyl-sn-glycerol 3-phosphate + Acyl-CoA (R02241, EC 2.3.1.51). Catalysed by lysophosphatidate acyltransferase: agpat2 (128424670); lysocardiolipin and lysophospholipid acyltransferase: lclat1 (128450758); lysophospholipid acyltransferase 1/2: mboat1 (128449663), mboat2a (128450786), mboat2b (128460220); lysophosphatidic acid acyltransferase / lysophosphatidylinositol acyltransferase: agpat3 (128455591); lysophosphatidiate acyltransferase: agpat5 (128453202).
3. Phosphatidate => 1,2-Diacyl-sn-glycerol. Phosphatidate + H2O <=> 1,2-Diacyl-sn-glycerol + Orthophosphate (R02239, EC 3.1.3.4). Catalysed by phospholipid phosphatase: plpp1a (128425037), 128436536, 128438278, plpp3 (128447924), plpp2b (128448151), 128451490, 128454970, ppap2d (128458636); phosphatidate phosphatase LPIN: 128425993, lpin1a (128435463), 128451195, lpin2 (128455011), 128460057; diacylglycerol diphosphate phosphatase / phosphatidate phosphatase: plpp5 (128439018), plpp4 (128453659).
4. 1,2-Diacyl-sn-glycerol => Triacylglycerol. Triacylglycerol + CoA <=> 1,2-Diacyl-sn-glycerol + Acyl-CoA (R02251, EC 2.3.1.20). Catalysed by diacylglycerol O-acyltransferase 1: dgat1b (128449712), dgat1a (128461212); diacylglycerol O-acyltransferase 2: mogat3b (128457071), dgat2 (128457189).

Acylglycerol degradation (module M00098, complete in this genome)
1. Triacylglycerol => 1,2-Diacyl-sn-glycerol. Triacylglycerol + H2O <=> 1,2-Diacyl-sn-glycerol + Fatty acid (R02250, EC 3.1.1.3). Catalysed by bile salt-stimulated lipase: 128424659, 128424660, 128424880, 128438812; patatin-like phospholipase domain-containing protein 3: pnpla3 (128429005); pancreatic lipase-related protein 1: 128453464; patatin-like phospholipase domain-containing protein 2: pnpla1 (128441945), 128444325, pnpla2 (128444888); hepatic triacylglycerol lipase: lipca (128450520); endothelial lipase: lipg (128438688).
2. 1,2-Diacyl-sn-glycerol => 1-Acylglycerol. 1,2-Diacyl-sn-glycerol + H2O <=> 1-Acylglycerol + Fatty acid (R02687, EC 3.1.1.3). Catalysed by bile salt-stimulated lipase: 128424659, 128424660, 128424880, 128438812; patatin-like phospholipase domain-containing protein 3: pnpla3; pancreatic lipase-related protein 1: 128453464; patatin-like phospholipase domain-containing protein 2: pnpla1, 128444325, pnpla2; hepatic triacylglycerol lipase: lipca; endothelial lipase: lipg.
3. 1-Acylglycerol => Glycerol. 1-Acylglycerol + H2O <=> Glycerol + Fatty acid (R01351, EC 3.1.1.23). Catalysed by acylglycerol lipase: mgll (128442154); abhydrolase domain-containing protein 16A: abhd16a (128448980).

Further reactions
- Glycerol => sn-Glycerol 3-phosphate. ATP + Glycerol <=> ADP + sn-Glycerol 3-phosphate (R00847, EC 2.7.1.30). Catalysed by glycerol kinase: gk (128431233), 128455898.
- 1-Acylglycerol => 1-Acyl-sn-glycerol 3-phosphate. ATP + 1-Acylglycerol <=> ADP + 1-Acyl-sn-glycerol 3-phosphate (R02757, EC 2.7.1.94). Catalysed by acylglycerol kinase: agk (128444247).
- 1-Acylglycerol => 1,2-Diacyl-sn-glycerol. Acyl-CoA + 1-Acylglycerol <=> CoA + 1,2-Diacyl-sn-glycerol (R03755, EC 2.3.1.22). Catalysed by 2-acylglycerol O-acyltransferase 2: mogat3a (128430248), mogat2 (128457635); DGAT1/2-independent enzyme synthesizing storage lipids: tmem68 (128454106).
- 1,2-Diacyl-sn-glycerol => Phosphatidate. ATP + 1,2-Diacyl-sn-glycerol <=> ADP + Phosphatidate (R02240, EC 2.7.1.107). Catalysed by diacylglycerol kinase (ATP): dgki (128428957), si:dkey-172j4.3 (128430053), dgkza (128431286), dgke (128436814), 128440509, dgkaa (128442648), dgkzb (128444022), 128445844, dgkb (128449558), dgkg (128456015), dgkh (128456205), dgkab (128459196).
- Digalactosyl-diacylglycerol => 1,2-Diacyl-3-beta-D-galactosyl-sn-glycerol. Digalactosyl-diacylglycerol + H2O <=> 1,2-Diacyl-3-beta-D-galactosyl-sn-glycerol + D-Galactose (R04470, EC 3.2.1.22). Catalysed by alpha-galactosidase: gla (128446019).
- Triacylglycerol => Fatty acid + 1,2-Diacyl-sn-glycerol. Glycerol + Fatty acid <=> Triacylglycerol (R01350, EC 3.1.1.34). Catalysed by lipoprotein lipase: lpla (128448125), lpl2a (128448179).
- 1-Acylglycerol => 1,2-Diacyl-sn-glycerol. 2,3-Dehydroacyl-CoA + 1-Acylglycerol <=> CoA + 1,2-Diacyl-sn-glycerol (R03756, EC 2.3.1.22). Catalysed by 2-acylglycerol O-acyltransferase 2: mogat3a, mogat2; DGAT1/2-independent enzyme synthesizing storage lipids: tmem68.
- Glycerone => Glycerone phosphate. ATP + Glycerone <=> ADP + Glycerone phosphate (R01011, EC 2.7.1.29). Catalysed by triose/dihydroxyacetone kinase / FAD-AMP lyase (cyclizing): tkfc (128429768).
- Glycerol <=> D-Glyceraldehyde. Glycerol + NAD+ <=> D-Glyceraldehyde + NADH + H+ (R01036, EC 1.1.1.21). Catalysed by aldehyde reductase: 128428536.
- D-Glyceraldehyde <=> D-Glycerate. D-Glyceraldehyde + NAD+ + H2O <=> D-Glycerate + NADH + H+ (R01752, EC 1.2.1.3). Catalysed by aldehyde dehydrogenase (NAD+): 128440394, 128440395, 128448987, aldh3a2b (128457190), aldh16a1 (128458999); aldehyde dehydrogenase family 9 member A1: aldh9a1a.1 (128448458), aldh9a1b (128454089); aldehyde dehydrogenase family 7 member A1: aldh7a1 (128447788).
- D-Glycerate => 2-Phospho-D-glycerate. D-Glycerate + ATP <=> 2-Phospho-D-glycerate + ADP (R08572, EC 2.7.1.165). Catalysed by glycerate 2-kinase: glyctk (128451009).
- Glycerol <=> D-Glyceraldehyde. Glycerol + NADP+ <=> D-Glyceraldehyde + NADPH + H+ (R01041, EC 1.1.1.2, 1.1.1.21). Catalysed by alcohol dehydrogenase (NADP+): akr1a1a (128438112), akr1a1b (128447575); aldehyde reductase: 128428536.

Modules complete in this genome
- Acylglycerol degradation (M00098)
- Triacylglycerol biosynthesis (M00089)
